A KEGG organism pathway
Organism: Microcella humidisoli (Prokaryotes > Bacteria > Actinomycetota > Microcella)
Derived from the reference map by orthology, which does not show that the pathway is active here.

[Reaction sequence 1]
1. 5-Phospho-alpha-D-ribose 1-diphosphate <=> 1-(5-Phospho-D-ribosyl)-ATP. 1-(5-Phospho-D-ribosyl)-ATP + Diphosphate <=> ATP + 5-Phospho-alpha-D-ribose 1-diphosphate (R01071, EC 2.4.2.17). Catalysed by ATP phosphoribosyltransferase: hisG (NNL39_11885).
2. 1-(5-Phospho-D-ribosyl)-ATP => Phosphoribosyl-AMP. 1-(5-Phospho-D-ribosyl)-ATP + H2O <=> Phosphoribosyl-AMP + Diphosphate (R04035, EC 3.6.1.31). Catalysed by phosphoribosyl-ATP pyrophosphohydrolase: NNL39_11890.
3. Phosphoribosyl-AMP => 5-(5-Phospho-D-ribosylaminoformimino)-1-(5-phosphoribosyl)-imidazole-4-carboxamide. Phosphoribosyl-AMP + H2O <=> 5-(5-Phospho-D-ribosylaminoformimino)-1-(5-phosphoribosyl)-imidazole-4-carboxamide (R04037, EC 3.5.4.19). Catalysed by phosphoribosyl-AMP cyclohydrolase: hisI (NNL39_11875).
4. 5-(5-Phospho-D-ribosylaminoformimino)-1-(5-phosphoribosyl)-imidazole-4-carboxamide <=> N-(5'-Phospho-D-1'-ribulosylformimino)-5-amino-1-(5''-phospho-D-ribosyl)-4-imidazolecarboxamide (R04640, EC 5.3.1.16). Catalysed by phosphoribosyl isomerase A: priA (NNL39_10420).
5. N-(5'-Phospho-D-1'-ribulosylformimino)-5-amino-1-(5''-phospho-D-ribosyl)-4-imidazolecarboxamide => D-erythro-1-(Imidazol-4-yl)glycerol 3-phosphate. N-(5'-Phospho-D-1'-ribulosylformimino)-5-amino-1-(5''-phospho-D-ribosyl)-4-imidazolecarboxamide + L-Glutamine <=> D-erythro-1-(Imidazol-4-yl)glycerol 3-phosphate + 1-(5'-Phosphoribosyl)-5-amino-4-imidazolecarboxamide + L-Glutamate (R04558, EC 4.3.2.10). Catalysed by imidazole glycerol-phosphate synthase subunit HisF: hisF (NNL39_11880); imidazole glycerol-phosphate synthase subunit HisH: hisH (NNL39_10415).
6. D-erythro-1-(Imidazol-4-yl)glycerol 3-phosphate => 3-(Imidazol-4-yl)-2-oxopropyl phosphate. D-erythro-1-(Imidazol-4-yl)glycerol 3-phosphate <=> 3-(Imidazol-4-yl)-2-oxopropyl phosphate + H2O (R03457, EC 4.2.1.19). Catalysed by imidazoleglycerol-phosphate dehydratase: hisB (NNL39_10410).
7. 3-(Imidazol-4-yl)-2-oxopropyl phosphate <=> L-Histidinol phosphate. L-Histidinol phosphate + 2-Oxoglutarate <=> 3-(Imidazol-4-yl)-2-oxopropyl phosphate + L-Glutamate (R03243, EC 2.6.1.9). Catalysed by histidinol-phosphate aminotransferase: NNL39_05015, NNL39_10405.
8. L-Histidinol phosphate => L-Histidinol. L-Histidinol phosphate + H2O <=> L-Histidinol + Orthophosphate (R03013, EC 3.1.3.15). Catalysed by histidinol-phosphatase (PHP family): NNL39_00010, NNL39_12915; histidinol-phosphatase: NNL39_00960.
9. L-Histidinol => L-Histidinal. L-Histidinol + NAD+ <=> L-Histidinal + NADH + H+ (R03012, EC 1.1.1.23). Catalysed by histidinol dehydrogenase: hisD (NNL39_11195).
10. L-Histidinal => L-Histidine. L-Histidinal + H2O + NAD+ <=> L-Histidine + NADH + H+ (R01163, EC 1.1.1.23). Catalysed by histidinol dehydrogenase: hisD.

[Reaction sequence 2 (genes listed for only part of it)]
1. L-Histidine => Urocanate. L-Histidine <=> Urocanate + Ammonia (R01168, EC 4.3.1.3). Catalysed by histidine ammonia-lyase: hutH (NNL39_06575).
2. Urocanate => 4-Imidazolone-5-propanoate. 4-Imidazolone-5-propanoate <=> Urocanate + H2O (R02914, EC 4.2.1.49). Catalysed by urocanate hydratase: hutU (NNL39_06580).
3. 4-Imidazolone-5-propanoate => N-Formimino-L-glutamate. 4-Imidazolone-5-propanoate + H2O <=> N-Formimino-L-glutamate (R02288, EC 3.5.2.7). Catalysed by imidazolonepropionase: hutI (NNL39_06590).
4. N-Formimino-L-glutamate => N-Formyl-L-glutamate. Reaction R02286. No gene is listed for this step.
5. N-Formyl-L-glutamate => L-Glutamate. Reaction R00525. No gene is listed for this step.
  Alternative to steps 4-5: N-Formimino-L-glutamate => L-Glutamate. N-Formimino-L-glutamate + H2O <=> L-Glutamate + Formamide (R02285, EC 3.5.3.8). Catalysed by formiminoglutamase: NNL39_06585.

[Further reactions]
  Imidazole-4-acetaldehyde => Imidazole-4-acetate. Imidazole-4-acetaldehyde + NAD+ + H2O <=> Imidazole-4-acetate + NADH + H+ (R04065, EC 1.2.1.3). Catalysed by aldehyde dehydrogenase (NAD+): NNL39_08035, NNL39_12815.
  Methylimidazole acetaldehyde => Methylimidazoleacetic acid. Methylimidazole acetaldehyde + NAD+ + H2O <=> Methylimidazoleacetic acid + NADH + H+ (R04996, EC 1.2.1.5). Catalysed by aldehyde dehydrogenase (NAD(P)+): NNL39_05355.

[Compounds on the reference map, across all species]
L-Glutamate; 2-Oxoglutarate; L-Aspartate; 5-Phospho-alpha-D-ribose 1-diphosphate; L-Histidine; Carnosine; Histamine; N-Formimino-L-glutamate; Urocanate; L-Histidinol; N-Formyl-L-aspartate; N-Formyl-L-glutamate; L-Histidinol phosphate; N(pi)-Methyl-L-histidine; beta-Alanyl-N(pi)-methyl-L-histidine; 3-(Imidazol-4-yl)-2-oxopropyl phosphate; L-Histidinal; 1-(5-Phospho-D-ribosyl)-ATP; Phosphoribosyl-AMP; Imidazole-4-acetate; Imidazol-5-yl-pyruvate; N-Formimino-L-aspartate; 4-Imidazolone-5-propanoate; 1-(5-Phosphoribosyl)imidazole-4-acetate; D-erythro-1-(Imidazol-4-yl)glycerol 3-phosphate; 1-(5'-Phosphoribosyl)-5-amino-4-imidazolecarboxamide; 5-(5-Phospho-D-ribosylaminoformimino)-1-(5-phosphoribosyl)-imidazole-4-carboxamide; N-(5'-Phospho-D-1'-ribulosylformimino)-5-amino-1-(5''-phospho-D-ribosyl)-4-imidazolecarboxamide; N-Methylhistamine; Imidazole-4-acetaldehyde; (1-Ribosylimidazole)-4-acetate; 4-Imidazolone-5-acetate; 4-(beta-Acetylaminoethyl)imidazole; Hydantoin-5-propionate; Imidazole lactate; Ergothioneine; Thiourocanic acid; 4-Oxoglutaramate; Hercynine; Methylimidazole acetaldehyde; Methylimidazoleacetic acid; N-Carbamyl-L-glutamate; Isoglutamine; Formylisoglutamine; Dihydrourocanate; S-(Hercyn-2-yl)-L-cysteine S-oxide; gamma-L-Glutamyl-S-(hercyn-2-yl)-L-cysteine S-oxide

The pathway described above: Histidine metabolism - Microcella humidisoli
KEGG pathway mhum00340
Class: Metabolism > Amino acid metabolism

[Modules complete in this genome]
  Histidine biosynthesis, PRPP => histidine (M00026)
  Histidine degradation, histidine => N-formiminoglutamate => glutamate (M00045)

[Related pathways]
  Pentose phosphate pathway; Purine metabolism; Alanine, aspartate and glutamate metabolism
